Organism: Pan paniscus
Source: Rat Genome Database Pathway Ontology annotations
Evidence codes: ISO sequence orthology

Genes annotated directly: ISO from SMPDB (30):
- PCCB (propionyl-CoA carboxylase subunit beta)
- HSD17B10 (hydroxysteroid 17-beta dehydrogenase 10)
- MCEE (methylmalonyl-CoA epimerase)
- OXCT1 (3-oxoacid CoA-transferase 1)
- ACAT1 (acetyl-CoA acetyltransferase 1)
- ACAA2 (acetyl-CoA acyltransferase 2)
- ACADSB (acyl-CoA dehydrogenase short/branched chain)
- HIBCH (3-hydroxyisobutyryl-CoA hydrolase)
- AOX1 (aldehyde oxidase 1)
- ALDH6A1 (aldehyde dehydrogenase 6 family member A1)
- HIBADH (3-hydroxyisobutyrate dehydrogenase)
- ABAT (4-aminobutyrate aminotransferase)
- MCCC2 (methylcrotonyl-CoA carboxylase subunit 2)
- HMGCS2 (3-hydroxy-3-methylglutaryl-CoA synthase 2)
- PCCA (propionyl-CoA carboxylase subunit alpha)
- ALDH2 (aldehyde dehydrogenase 2 family member)
- DLD (dihydrolipoamide dehydrogenase)
- MMUT (methylmalonyl-CoA mutase)
- IVD (isovaleryl-CoA dehydrogenase)
- ACAD8 (acyl-CoA dehydrogenase family member 8)
- ACADM (acyl-CoA dehydrogenase medium chain)
- DBT (dihydrolipoamide branched chain transacylase E2)
- AUH (AU RNA binding methylglutaconyl-CoA hydratase)
- HMGCL (3-hydroxy-3-methylglutaryl-CoA lyase)
- ECHS1 (enoyl-CoA hydratase, short chain 1)
- BCKDHB (branched chain keto acid dehydrogenase E1 subunit beta)
- ACADS (acyl-CoA dehydrogenase short chain)
- BCKDHA (branched chain keto acid dehydrogenase E1 subunit alpha)
- MCCC1 (methylcrotonyl-CoA carboxylase subunit 1)
- BCAT1 (branched chain amino acid transaminase 1)

Pathway: maple syrup urine disease pathway
An autosomal recessive condition resulting from alterations in branched-chain amino acid metabolic pathways. It has several forms and a range of phenotypes.
Identifier: PW:0001870
Synonyms: branched chain ketoaciduria pathway; dihydrolipoamide dehydrogenase deficiency pathway; ketoacidemia pathway
Parent terms: is a inborn error of amino acid metabolism pathway; is a inborn error of brain metabolic pathway
